Methionine Metabolism in Aggregatibacter actinomycetemcomitans 624
Subsystem of EMBL GEMs Aggregatibacter actinomycetemcomitans 624, a genome-scale metabolic model of Aggregatibacter actinomycetemcomitans 624. It holds 14 reactions and 11 genes.
The model file names no subsystems; reactions are grouped by the subsystem or pathway that their identifiers have in BiGG, VMH, KEGG or MetaCyc, so a group may be only a fragment of its pathway.

- Acetyl-CoA + L-Homoserine <=> CoA + O Acetyl L homoserine in the cytosol. Homoserine O trans acetylase (EC 2.3.1.31), encoded by WP_005542399.1.
- L-Cysteine + O Acetyl L homoserine => Acetate + L-Cystathionine + H+ in the cytosol. Metb1 (EC 2.5.1.48), no gene assigned.
- L-Cystathionine + H2O => L-Homocysteine + Ammonium + Pyruvate in the cytosol. Cystathionine b-lyase (EC 4.4.1.8), encoded by WP_005541118.1 or WP_005541849.1.
- 5-Methyltetrahydrofolate + L-Homocysteine => H+ + L-Methionine + 5,6,7,8-Tetrahydrofolate in the cytosol. Methionine synthase (EC 2.1.1.13), encoded by WP_005540846.1.
- ATP + H2O + L-Methionine => S-Adenosyl-L-methionine + Phosphate + Diphosphate in the cytosol. Methionine adenosyltransferase (EC 2.5.1.6), encoded by WP_005540510.1.
- S-Adenosyl-L-methionine + Cytosine <=> S-Adenosyl-L-homocysteine + H+ + 5-Methylcytosine in the cytosol. Cytosine 5 methyltransferase (EC 2.1.1.37), no gene assigned.
- S-Adenosyl-L-homocysteine + H2O => Adenine + S-Ribosyl-L-homocysteine in the cytosol. S-adenosylhomocysteine nucleosidase (EC 3.2.2.9), encoded by WP_005538322.1.
- S-Ribosyl-L-homocysteine => 4,5-dihydroxy-2,3-pentanedione + L-Homocysteine in the cytosol. S-ribosylhomocysteine cleavage enzyme (EC 4.4.1.21), encoded by WP_005538559.1.
- 4,5-dihydroxy-2,3-pentanedione => H2O + 4-hydroxy-5-methyl-3(2H)-furanone in the cytosol. 4,5-dihydroxy-2,3-pentanedione cyclization (spontaneous), spontaneous (no gene).
- 5-Methyltetrahydrofolate + L-Homocysteine => L-Methionine + 5,6,7,8-Tetrahydrofolate in the cytosol. METS (EC 2.1.1.13), encoded by WP_005540846.1.
- Hydrogen peroxide + L-Methionine => H2O + L-Methionine Sulfoxide in the cytosol. Methionine oxidation (spontaneous), spontaneous (no gene).
- L-Methionine Sulfoxide + Reduced thioredoxin => H2O + L-Methionine + Oxidized thioredoxin in the cytosol. L-methionine-S-oxide reductase (EC 1.8.4.14), encoded by WP_005551812.1 or (WP_005542142.1 and WP_005542422.1) or (WP_005542142.1 and trxA).
- Hydrogen peroxide + L-Methionine => H2O + L-methionine-R-sulfoxide in the cytosol. Methionine oxidation 2 (spontaneous), spontaneous (no gene).
- L-methionine-R-sulfoxide + Reduced thioredoxin => H2O + L-Methionine + Oxidized thioredoxin in the cytosol. L-methionine-R-sulfoxide reductase (EC 1.8.4.14), encoded by WP_005551812.1.